Organism: Quercus lobata
Source: MapMan bin assignment (PLAZA 5.0)

Genes assigned to this bin (5):
QL03p071549, QL03p071373, LOC115978905, QL03p071364, QL03p071622

MapMan bin: Solute transport > carrier-mediated transport > DMT superfamily > nucleobase cation transporter (UPS)
Identifier: 24.2.1.2
Parent bin: Solute transport > carrier-mediated transport > DMT superfamily
